One subsystem of ecHumanGEM (ecModels, model), a genome-scale metabolic model of Homo sapiens: 1488 reactions and 71 genes (part 2 of 7).

247. (reversible) (No15)
   2.8935e-08 prot_Q16772 + pmet_HMR_2106_REV => 17beta-estradiol-2,3-quinone + GSH  (cytosol)
   Genes: GSTA3

248. (reversible) (No16)
   2.8935e-08 prot_Q7RTV2 + pmet_HMR_2106_REV => 17beta-estradiol-2,3-quinone + GSH  (cytosol)
   Genes: GSTA5

249. (reversible) (No17)
   2.8935e-08 prot_Q9Y2Q3 + pmet_HMR_2106_REV => 17beta-estradiol-2,3-quinone + GSH  (cytosol)
   Genes: GSTK1

250. (reversible) (No18)
   2.8935e-08 prot_P28161 + pmet_HMR_2106_REV => 17beta-estradiol-2,3-quinone + GSH  (cytosol)
   Genes: GSTM2

251. (reversible) (No19)
   2.8935e-08 prot_P08263 + pmet_HMR_2106_REV => 17beta-estradiol-2,3-quinone + GSH  (cytosol)
   Genes: GSTA1

252. (reversible) (No20)
   2.8935e-08 prot_P09210 + pmet_HMR_2106_REV => 17beta-estradiol-2,3-quinone + GSH  (cytosol)
   Genes: GSTA2

253. (No2)
   2.0276e-07 prot_Q9H4Y5 + pmet_HMR_2106 => 2-hydroxy-17beta-estradiol-4-S-glutathione  (cytosol)
   Genes: GSTO2

254. (No3)
   2.0276e-07 prot_P09211 + pmet_HMR_2106 => 2-hydroxy-17beta-estradiol-4-S-glutathione  (cytosol)
   Genes: GSTP1

255. (No4)
   2.0276e-07 prot_Q99735 + pmet_HMR_2106 => 2-hydroxy-17beta-estradiol-4-S-glutathione  (cytosol)
   Genes: MGST2

256. (No5)
   2.0276e-07 prot_O43708 + pmet_HMR_2106 => 2-hydroxy-17beta-estradiol-4-S-glutathione  (cytosol)
   Genes: GSTZ1

257. (No6)
   2.0276e-07 prot_P0CG30 + pmet_HMR_2106 => 2-hydroxy-17beta-estradiol-4-S-glutathione  (cytosol)
   Genes: GSTT2B

258. (No7)
   2.0276e-07 prot_P09488 + pmet_HMR_2106 => 2-hydroxy-17beta-estradiol-4-S-glutathione  (cytosol)
   Genes: GSTM1

259. (No8)
   2.0276e-07 prot_P46439 + pmet_HMR_2106 => 2-hydroxy-17beta-estradiol-4-S-glutathione  (cytosol)
   Genes: GSTM5

260. (No9)
   2.0276e-07 prot_P21266 + pmet_HMR_2106 => 2-hydroxy-17beta-estradiol-4-S-glutathione  (cytosol)
   Genes: GSTM3

261. (No10)
   2.0276e-07 prot_O14880 + pmet_HMR_2106 => 2-hydroxy-17beta-estradiol-4-S-glutathione  (cytosol)
   Genes: MGST3

262. (No11)
   2.0276e-07 prot_P78417 + pmet_HMR_2106 => 2-hydroxy-17beta-estradiol-4-S-glutathione  (cytosol)
   Genes: GSTO1

263. (No12)
   2.0276e-07 prot_O60760 + pmet_HMR_2106 => 2-hydroxy-17beta-estradiol-4-S-glutathione  (cytosol)
   Genes: HPGDS

264. (No13)
   2.0276e-07 prot_Q03013 + pmet_HMR_2106 => 2-hydroxy-17beta-estradiol-4-S-glutathione  (cytosol)
   Genes: GSTM4

265. (No14)
   2.0276e-07 prot_O15217 + pmet_HMR_2106 => 2-hydroxy-17beta-estradiol-4-S-glutathione  (cytosol)
   Genes: GSTA4

266. (No15)
   2.0276e-07 prot_Q16772 + pmet_HMR_2106 => 2-hydroxy-17beta-estradiol-4-S-glutathione  (cytosol)
   Genes: GSTA3

267. (No16)
   2.0276e-07 prot_Q7RTV2 + pmet_HMR_2106 => 2-hydroxy-17beta-estradiol-4-S-glutathione  (cytosol)
   Genes: GSTA5

268. (No17)
   2.0276e-07 prot_Q9Y2Q3 + pmet_HMR_2106 => 2-hydroxy-17beta-estradiol-4-S-glutathione  (cytosol)
   Genes: GSTK1

269. (No18)
   2.0276e-07 prot_P28161 + pmet_HMR_2106 => 2-hydroxy-17beta-estradiol-4-S-glutathione  (cytosol)
   Genes: GSTM2

270. (No19)
   2.0276e-07 prot_P08263 + pmet_HMR_2106 => 2-hydroxy-17beta-estradiol-4-S-glutathione  (cytosol)
   Genes: GSTA1

271. (No20)
   2.0276e-07 prot_P09210 + pmet_HMR_2106 => 2-hydroxy-17beta-estradiol-4-S-glutathione  (cytosol)
   Genes: GSTA2

272. (arm)
   17beta-estradiol-2,3-semiquinone + 2 H2O => pmet_HMR_2099  (cytosol)
   Genes: MPO or TPO or PRDX6 or EPX or LPO

273. (No1)
   8.6806e-07 prot_P05164 + pmet_HMR_2099 => 2-hydroxyestradiol-17beta + H+ + H2O2  (cytosol)
   Genes: MPO

274. (No2)
   8.0283e-06 prot_P07202 + pmet_HMR_2099 => 2-hydroxyestradiol-17beta + H+ + H2O2  (cytosol)
   Genes: TPO

275. (No3)
   6.4152e-06 prot_P30041 + pmet_HMR_2099 => 2-hydroxyestradiol-17beta + H+ + H2O2  (cytosol)
   Genes: PRDX6

276. (No4)
   2.0425e-05 prot_P11678 + pmet_HMR_2099 => 2-hydroxyestradiol-17beta + H+ + H2O2  (cytosol)
   Genes: EPX

277. (No5)
   2.0425e-05 prot_P22079 + pmet_HMR_2099 => 2-hydroxyestradiol-17beta + H+ + H2O2  (cytosol)
   Genes: LPO

278. (reversible) (No2)
   8.0283e-06 prot_P07202 + pmet_HMR_2099_REV => 17beta-estradiol-2,3-semiquinone + 2 H2O  (cytosol)
   Genes: TPO

279. (reversible) (No3)
   6.4152e-06 prot_P30041 + pmet_HMR_2099_REV => 17beta-estradiol-2,3-semiquinone + 2 H2O  (cytosol)
   Genes: PRDX6

280. (reversible) (No4)
   2.0425e-05 prot_P11678 + pmet_HMR_2099_REV => 17beta-estradiol-2,3-semiquinone + 2 H2O  (cytosol)
   Genes: EPX

281. (reversible) (No5)
   2.0425e-05 prot_P22079 + pmet_HMR_2099_REV => 17beta-estradiol-2,3-semiquinone + 2 H2O  (cytosol)
   Genes: LPO

282. (No2)
   0.00028058 prot_Q8WZ04 + pmet_HMR_2044 => 2-hydroxyestradiol-17beta + SAM  (cytosol)
   Genes: LRRC51

283. (reversible) (No2)
   0.00028058 prot_Q8WZ04 + pmet_HMR_2044_REV => 2-hydroxy-3-methoxy-17beta-estradiol + H+ + SAH  (cytosol)
   Genes: LRRC51

284. (reversible) (No2)
   0.00028058 prot_Q8WZ04 + pmet_HMR_2045_REV => 2-hydroxyestradiol-17beta + SAM  (cytosol)
   Genes: LRRC51

285. (No2)
   0.00028058 prot_Q8WZ04 + pmet_HMR_2045 => 2-methoxyestradiol-17beta + H+ + SAH  (cytosol)
   Genes: LRRC51

286. (No2)
   0.00010808 prot_P10635 + pmet_HMR_2042 => 2-hydroxyestradiol-17beta + H2O + NADP+  (cytosol)
   Genes: CYP2D6

287. (No3)
   0.00010808 prot_P20815 + pmet_HMR_2042 => 2-hydroxyestradiol-17beta + H2O + NADP+  (cytosol)
   Genes: CYP3A5

288. (No4)
   0.00010808 prot_P33260 + pmet_HMR_2042 => 2-hydroxyestradiol-17beta + H2O + NADP+  (cytosol)
   Genes: CYP2C18

289. (No5)
   1.177e-05 prot_P05181 + pmet_HMR_2042 => 2-hydroxyestradiol-17beta + H2O + NADP+  (cytosol)
   Genes: CYP2E1

290. (No6)
   0.00010808 prot_P51589 + pmet_HMR_2042 => 2-hydroxyestradiol-17beta + H2O + NADP+  (cytosol)
   Genes: CYP2J2

291. (No7)
   0.00010808 prot_P11511 + pmet_HMR_2042 => 2-hydroxyestradiol-17beta + H2O + NADP+  (cytosol)
   Genes: CYP19A1

292. (No8)
   0.00010808 prot_Q16678 + pmet_HMR_2042 => 2-hydroxyestradiol-17beta + H2O + NADP+  (cytosol)
   Genes: CYP1B1

293. (No9)
   1.177e-05 prot_P11712 + pmet_HMR_2042 => 2-hydroxyestradiol-17beta + H2O + NADP+  (cytosol)
   Genes: CYP2C9

294. (No10)
   0.00010808 prot_P10632 + pmet_HMR_2042 => 2-hydroxyestradiol-17beta + H2O + NADP+  (cytosol)
   Genes: CYP2C8

295. (No11)
   0.00010808 prot_P04798 + pmet_HMR_2042 => 2-hydroxyestradiol-17beta + H2O + NADP+  (cytosol)
   Genes: CYP1A1

296. (No12)
   0.00010808 prot_P05177 + pmet_HMR_2042 => 2-hydroxyestradiol-17beta + H2O + NADP+  (cytosol)
   Genes: CYP1A2

297. (No13)
   0.00010808 prot_P13584 + pmet_HMR_2042 => 2-hydroxyestradiol-17beta + H2O + NADP+  (cytosol)
   Genes: CYP4B1

298. (No14)
   0.00010808 prot_Q7Z449 + pmet_HMR_2042 => 2-hydroxyestradiol-17beta + H2O + NADP+  (cytosol)
   Genes: CYP2U1

299. (No15)
   0.0022222 prot_P08684 + pmet_HMR_2042 => 2-hydroxyestradiol-17beta + H2O + NADP+  (cytosol)
   Genes: CYP3A4

300. (No16)
   0.00010808 prot_P24462 + pmet_HMR_2042 => 2-hydroxyestradiol-17beta + H2O + NADP+  (cytosol)
   Genes: CYP3A7

301. (No17)
   1.177e-05 prot_P33261 + pmet_HMR_2042 => 2-hydroxyestradiol-17beta + H2O + NADP+  (cytosol)
   Genes: CYP2C19

302. (No18)
   0.00010808 prot_Q96SQ9 + pmet_HMR_2042 => 2-hydroxyestradiol-17beta + H2O + NADP+  (cytosol)
   Genes: CYP2S1

303. (No19)
   0.0006065 prot_Q9HBI6 + pmet_HMR_2042 => 2-hydroxyestradiol-17beta + H2O + NADP+  (cytosol)
   Genes: CYP4F11

304. (No20)
   0.00010808 prot_Q86W10 + pmet_HMR_2042 => 2-hydroxyestradiol-17beta + H2O + NADP+  (cytosol)
   Genes: CYP4Z1

305. (No21)
   0.00010808 prot_Q9HCS2 + pmet_HMR_2042 => 2-hydroxyestradiol-17beta + H2O + NADP+  (cytosol)
   Genes: CYP4F12

306. (No22)
   0.00010808 prot_Q8N118 + pmet_HMR_2042 => 2-hydroxyestradiol-17beta + H2O + NADP+  (cytosol)
   Genes: CYP4X1

307. (No23)
   0.00010808 prot_P98187 + pmet_HMR_2042 => 2-hydroxyestradiol-17beta + H2O + NADP+  (cytosol)
   Genes: CYP4F8

308. (No24)
   1.177e-05 prot_P20813 + pmet_HMR_2042 => 2-hydroxyestradiol-17beta + H2O + NADP+  (cytosol)
   Genes: CYP2B6

309. (No25)
   0.00010808 prot_P24903 + pmet_HMR_2042 => 2-hydroxyestradiol-17beta + H2O + NADP+  (cytosol)
   Genes: CYP2F1

310. (No26)
   0.00010808 prot_Q16696 + pmet_HMR_2042 => 2-hydroxyestradiol-17beta + H2O + NADP+  (cytosol)
   Genes: CYP2A13

311. (No27)
   0.00010808 prot_P20853 + pmet_HMR_2042 => 2-hydroxyestradiol-17beta + H2O + NADP+  (cytosol)
   Genes: CYP2A7

312. (No28)
   1.177e-05 prot_P11509 + pmet_HMR_2042 => 2-hydroxyestradiol-17beta + H2O + NADP+  (cytosol)
   Genes: CYP2A6

313. (No1)
   estradiol-17beta + H+ + NADPH + O2 + 0.0022222 prot_P08684 => 4-hydroxy-17beta-estradiol + H2O + NADP+  (cytosol)
   Genes: CYP3A4

314. (arm)
   4-hydroxy-17beta-estradiol + SAM => pmet_HMR_2048  (cytosol)
   Genes: COMT or LRRC51 or TOMT

315. (No1)
   0.00028058 prot_P21964 + pmet_HMR_2048 => 4-methoxy-17beta-estradiol + H+ + SAH  (cytosol)
   Genes: COMT

316. (reversible) (arm)
   4-methoxy-17beta-estradiol + H+ + SAH => pmet_HMR_2048_REV  (cytosol)
   Genes: COMT or LRRC51 or TOMT

317. (reversible) (No1)
   0.00028058 prot_P21964 + pmet_HMR_2048_REV => 4-hydroxy-17beta-estradiol + SAM  (cytosol)
   Genes: COMT

318. (reversible) (arm)
   4-hydroxy-17beta-estradiol + H2O2 => pmet_HMR_2088_REV  (cytosol)
   Genes: MPO or TPO or PRDX6 or EPX or LPO

319. (reversible) (No1)
   8.6806e-07 prot_P05164 + pmet_HMR_2088_REV => 17beta-estradiol-3,4-semiquinone + 2 H2O  (cytosol)
   Genes: MPO

320. HMR_2091
   17beta-estradiol-3,4-semiquinone + O2 => 17beta-estradiol-3,4-quinone + O2-  (cytosol)

321. (arm)
   17beta-estradiol-3,4-semiquinone + 2 H2O => pmet_HMR_2088  (cytosol)
   Genes: MPO or TPO or PRDX6 or EPX or LPO

322. (No1)
   8.6806e-07 prot_P05164 + pmet_HMR_2088 => 4-hydroxy-17beta-estradiol + H2O2  (cytosol)
   Genes: MPO

323. (No2)
   8.0283e-06 prot_P07202 + pmet_HMR_2088 => 4-hydroxy-17beta-estradiol + H2O2  (cytosol)
   Genes: TPO

324. (No3)
   6.4152e-06 prot_P30041 + pmet_HMR_2088 => 4-hydroxy-17beta-estradiol + H2O2  (cytosol)
   Genes: PRDX6

325. (No4)
   2.0425e-05 prot_P11678 + pmet_HMR_2088 => 4-hydroxy-17beta-estradiol + H2O2  (cytosol)
   Genes: EPX

326. (No5)
   2.0425e-05 prot_P22079 + pmet_HMR_2088 => 4-hydroxy-17beta-estradiol + H2O2  (cytosol)
   Genes: LPO

327. (reversible) (No2)
   8.0283e-06 prot_P07202 + pmet_HMR_2088_REV => 17beta-estradiol-3,4-semiquinone + 2 H2O  (cytosol)
   Genes: TPO

328. (reversible) (No3)
   6.4152e-06 prot_P30041 + pmet_HMR_2088_REV => 17beta-estradiol-3,4-semiquinone + 2 H2O  (cytosol)
   Genes: PRDX6

329. (reversible) (No4)
   2.0425e-05 prot_P11678 + pmet_HMR_2088_REV => 17beta-estradiol-3,4-semiquinone + 2 H2O  (cytosol)
   Genes: EPX

330. (reversible) (No5)
   2.0425e-05 prot_P22079 + pmet_HMR_2088_REV => 17beta-estradiol-3,4-semiquinone + 2 H2O  (cytosol)
   Genes: LPO

331. (reversible) (No2)
   0.00028058 prot_Q8WZ04 + pmet_HMR_2048_REV => 4-hydroxy-17beta-estradiol + SAM  (cytosol)
   Genes: LRRC51

332. (No2)
   0.00028058 prot_Q8WZ04 + pmet_HMR_2048 => 4-methoxy-17beta-estradiol + H+ + SAH  (cytosol)
   Genes: LRRC51

333. (No2)
   0.00010808 prot_P10635 + pmet_HMR_2031 => estradiol-17beta + formate + H2O + NADP+  (cytosol)
   Genes: CYP2D6

334. (No3)
   0.00010808 prot_P20815 + pmet_HMR_2031 => estradiol-17beta + formate + H2O + NADP+  (cytosol)
   Genes: CYP3A5

335. (No4)
   0.00010808 prot_P33260 + pmet_HMR_2031 => estradiol-17beta + formate + H2O + NADP+  (cytosol)
   Genes: CYP2C18

336. (No5)
   1.177e-05 prot_P05181 + pmet_HMR_2031 => estradiol-17beta + formate + H2O + NADP+  (cytosol)
   Genes: CYP2E1

337. (No6)
   0.00010808 prot_P51589 + pmet_HMR_2031 => estradiol-17beta + formate + H2O + NADP+  (cytosol)
   Genes: CYP2J2

338. (No7)
   0.00010808 prot_P11511 + pmet_HMR_2031 => estradiol-17beta + formate + H2O + NADP+  (cytosol)
   Genes: CYP19A1

339. (No8)
   0.00010808 prot_Q16678 + pmet_HMR_2031 => estradiol-17beta + formate + H2O + NADP+  (cytosol)
   Genes: CYP1B1

340. (No9)
   1.177e-05 prot_P11712 + pmet_HMR_2031 => estradiol-17beta + formate + H2O + NADP+  (cytosol)
   Genes: CYP2C9

341. (No10)
   0.00010808 prot_P10632 + pmet_HMR_2031 => estradiol-17beta + formate + H2O + NADP+  (cytosol)
   Genes: CYP2C8

342. (No11)
   0.00010808 prot_P04798 + pmet_HMR_2031 => estradiol-17beta + formate + H2O + NADP+  (cytosol)
   Genes: CYP1A1

343. (No12)
   0.00010808 prot_P05177 + pmet_HMR_2031 => estradiol-17beta + formate + H2O + NADP+  (cytosol)
   Genes: CYP1A2

344. (No13)
   0.00010808 prot_P13584 + pmet_HMR_2031 => estradiol-17beta + formate + H2O + NADP+  (cytosol)
   Genes: CYP4B1

345. (No14)
   0.00010808 prot_Q7Z449 + pmet_HMR_2031 => estradiol-17beta + formate + H2O + NADP+  (cytosol)
   Genes: CYP2U1

346. (No15)
   0.0022222 prot_P08684 + pmet_HMR_2031 => estradiol-17beta + formate + H2O + NADP+  (cytosol)
   Genes: CYP3A4

347. (No16)
   0.00010808 prot_P24462 + pmet_HMR_2031 => estradiol-17beta + formate + H2O + NADP+  (cytosol)
   Genes: CYP3A7

348. (No17)
   1.177e-05 prot_P33261 + pmet_HMR_2031 => estradiol-17beta + formate + H2O + NADP+  (cytosol)
   Genes: CYP2C19

349. (No18)
   0.00010808 prot_Q96SQ9 + pmet_HMR_2031 => estradiol-17beta + formate + H2O + NADP+  (cytosol)
   Genes: CYP2S1

350. (No19)
   0.0006065 prot_Q9HBI6 + pmet_HMR_2031 => estradiol-17beta + formate + H2O + NADP+  (cytosol)
   Genes: CYP4F11

351. (No20)
   0.00010808 prot_Q86W10 + pmet_HMR_2031 => estradiol-17beta + formate + H2O + NADP+  (cytosol)
   Genes: CYP4Z1

352. (No21)
   0.00010808 prot_Q9HCS2 + pmet_HMR_2031 => estradiol-17beta + formate + H2O + NADP+  (cytosol)
   Genes: CYP4F12

353. (No22)
   0.00010808 prot_Q8N118 + pmet_HMR_2031 => estradiol-17beta + formate + H2O + NADP+  (cytosol)
   Genes: CYP4X1

354. (No23)
   0.00010808 prot_P98187 + pmet_HMR_2031 => estradiol-17beta + formate + H2O + NADP+  (cytosol)
   Genes: CYP4F8

355. (No24)
   1.177e-05 prot_P20813 + pmet_HMR_2031 => estradiol-17beta + formate + H2O + NADP+  (cytosol)
   Genes: CYP2B6

356. (No25)
   0.00010808 prot_P24903 + pmet_HMR_2031 => estradiol-17beta + formate + H2O + NADP+  (cytosol)
   Genes: CYP2F1

357. (No26)
   0.00010808 prot_Q16696 + pmet_HMR_2031 => estradiol-17beta + formate + H2O + NADP+  (cytosol)
   Genes: CYP2A13

358. (No27)
   0.00010808 prot_P20853 + pmet_HMR_2031 => estradiol-17beta + formate + H2O + NADP+  (cytosol)
   Genes: CYP2A7

359. (No28)
   1.177e-05 prot_P11509 + pmet_HMR_2031 => estradiol-17beta + formate + H2O + NADP+  (cytosol)
   Genes: CYP2A6

360. (No2)
   2.1701e-06 prot_P10635 + pmet_HMR_2030 => 19-oxo-testosterone + 2 H2O  (cytosol)
   Genes: CYP2D6

361. (No3)
   2.1701e-06 prot_P20815 + pmet_HMR_2030 => 19-oxo-testosterone + 2 H2O  (cytosol)
   Genes: CYP3A5

362. (No4)
   2.1701e-06 prot_P33260 + pmet_HMR_2030 => 19-oxo-testosterone + 2 H2O  (cytosol)
   Genes: CYP2C18

363. (No5)
   6.5669e-06 prot_P05181 + pmet_HMR_2030 => 19-oxo-testosterone + 2 H2O  (cytosol)
   Genes: CYP2E1

364. (No6)
   2.1701e-06 prot_P51589 + pmet_HMR_2030 => 19-oxo-testosterone + 2 H2O  (cytosol)
   Genes: CYP2J2

365. (No7)
   2.1701e-06 prot_P11511 + pmet_HMR_2030 => 19-oxo-testosterone + 2 H2O  (cytosol)
   Genes: CYP19A1

366. (No8)
   2.1701e-06 prot_Q16678 + pmet_HMR_2030 => 19-oxo-testosterone + 2 H2O  (cytosol)
   Genes: CYP1B1

367. (No9)
   6.5669e-06 prot_P11712 + pmet_HMR_2030 => 19-oxo-testosterone + 2 H2O  (cytosol)
   Genes: CYP2C9

368. (No10)
   2.1701e-06 prot_P10632 + pmet_HMR_2030 => 19-oxo-testosterone + 2 H2O  (cytosol)
   Genes: CYP2C8

369. (No11)
   2.1701e-06 prot_P04798 + pmet_HMR_2030 => 19-oxo-testosterone + 2 H2O  (cytosol)
   Genes: CYP1A1

370. (No12)
   2.1701e-06 prot_P05177 + pmet_HMR_2030 => 19-oxo-testosterone + 2 H2O  (cytosol)
   Genes: CYP1A2

371. (No13)
   2.1701e-06 prot_P13584 + pmet_HMR_2030 => 19-oxo-testosterone + 2 H2O  (cytosol)
   Genes: CYP4B1

372. (No14)
   2.1701e-06 prot_Q7Z449 + pmet_HMR_2030 => 19-oxo-testosterone + 2 H2O  (cytosol)
   Genes: CYP2U1

373. (No15)
   2.1701e-06 prot_P08684 + pmet_HMR_2030 => 19-oxo-testosterone + 2 H2O  (cytosol)
   Genes: CYP3A4

374. (No16)
   2.1701e-06 prot_P24462 + pmet_HMR_2030 => 19-oxo-testosterone + 2 H2O  (cytosol)
   Genes: CYP3A7

375. (No17)
   6.5669e-06 prot_P33261 + pmet_HMR_2030 => 19-oxo-testosterone + 2 H2O  (cytosol)
   Genes: CYP2C19

376. (No18)
   2.1701e-06 prot_Q96SQ9 + pmet_HMR_2030 => 19-oxo-testosterone + 2 H2O  (cytosol)
   Genes: CYP2S1

377. (No19)
   6.5669e-06 prot_Q9HBI6 + pmet_HMR_2030 => 19-oxo-testosterone + 2 H2O  (cytosol)
   Genes: CYP4F11

378. (No20)
   2.1701e-06 prot_Q86W10 + pmet_HMR_2030 => 19-oxo-testosterone + 2 H2O  (cytosol)
   Genes: CYP4Z1

379. (No21)
   2.1701e-06 prot_Q9HCS2 + pmet_HMR_2030 => 19-oxo-testosterone + 2 H2O  (cytosol)
   Genes: CYP4F12

380. (No22)
   2.1701e-06 prot_Q8N118 + pmet_HMR_2030 => 19-oxo-testosterone + 2 H2O  (cytosol)
   Genes: CYP4X1

381. (No23)
   2.1701e-06 prot_P98187 + pmet_HMR_2030 => 19-oxo-testosterone + 2 H2O  (cytosol)
   Genes: CYP4F8

382. (No24)
   6.5669e-06 prot_P20813 + pmet_HMR_2030 => 19-oxo-testosterone + 2 H2O  (cytosol)
   Genes: CYP2B6

383. (No25)
   2.1701e-06 prot_P24903 + pmet_HMR_2030 => 19-oxo-testosterone + 2 H2O  (cytosol)
   Genes: CYP2F1

384. (No26)
   2.1701e-06 prot_Q16696 + pmet_HMR_2030 => 19-oxo-testosterone + 2 H2O  (cytosol)
   Genes: CYP2A13

385. (No27)
   2.1701e-06 prot_P20853 + pmet_HMR_2030 => 19-oxo-testosterone + 2 H2O  (cytosol)
   Genes: CYP2A7

386. (No28)
   6.5669e-06 prot_P11509 + pmet_HMR_2030 => 19-oxo-testosterone + 2 H2O  (cytosol)
   Genes: CYP2A6

387. (No2)
   2.1701e-06 prot_P10635 + pmet_HMR_2029 => 19-hydroxytestosterone + H2O  (cytosol)
   Genes: CYP2D6

388. (No3)
   2.1701e-06 prot_P20815 + pmet_HMR_2029 => 19-hydroxytestosterone + H2O  (cytosol)
   Genes: CYP3A5

389. (No4)
   2.1701e-06 prot_P33260 + pmet_HMR_2029 => 19-hydroxytestosterone + H2O  (cytosol)
   Genes: CYP2C18

390. (No5)
   6.5669e-06 prot_P05181 + pmet_HMR_2029 => 19-hydroxytestosterone + H2O  (cytosol)
   Genes: CYP2E1

391. (No6)
   2.1701e-06 prot_P51589 + pmet_HMR_2029 => 19-hydroxytestosterone + H2O  (cytosol)
   Genes: CYP2J2

392. (No7)
   2.1701e-06 prot_P11511 + pmet_HMR_2029 => 19-hydroxytestosterone + H2O  (cytosol)
   Genes: CYP19A1

393. (No8)
   2.1701e-06 prot_Q16678 + pmet_HMR_2029 => 19-hydroxytestosterone + H2O  (cytosol)
   Genes: CYP1B1

394. (No9)
   6.5669e-06 prot_P11712 + pmet_HMR_2029 => 19-hydroxytestosterone + H2O  (cytosol)
   Genes: CYP2C9

395. (No10)
   2.1701e-06 prot_P10632 + pmet_HMR_2029 => 19-hydroxytestosterone + H2O  (cytosol)
   Genes: CYP2C8

396. (No11)
   2.1701e-06 prot_P04798 + pmet_HMR_2029 => 19-hydroxytestosterone + H2O  (cytosol)
   Genes: CYP1A1

397. (No12)
   2.1701e-06 prot_P05177 + pmet_HMR_2029 => 19-hydroxytestosterone + H2O  (cytosol)
   Genes: CYP1A2

398. (No13)
   2.1701e-06 prot_P13584 + pmet_HMR_2029 => 19-hydroxytestosterone + H2O  (cytosol)
   Genes: CYP4B1

399. (No14)
   2.1701e-06 prot_Q7Z449 + pmet_HMR_2029 => 19-hydroxytestosterone + H2O  (cytosol)
   Genes: CYP2U1

400. (No15)
   2.1701e-06 prot_P08684 + pmet_HMR_2029 => 19-hydroxytestosterone + H2O  (cytosol)
   Genes: CYP3A4

401. (No16)
   2.1701e-06 prot_P24462 + pmet_HMR_2029 => 19-hydroxytestosterone + H2O  (cytosol)
   Genes: CYP3A7

402. (No17)
   6.5669e-06 prot_P33261 + pmet_HMR_2029 => 19-hydroxytestosterone + H2O  (cytosol)
   Genes: CYP2C19

403. (No18)
   2.1701e-06 prot_Q96SQ9 + pmet_HMR_2029 => 19-hydroxytestosterone + H2O  (cytosol)
   Genes: CYP2S1

404. (No19)
   6.5669e-06 prot_Q9HBI6 + pmet_HMR_2029 => 19-hydroxytestosterone + H2O  (cytosol)
   Genes: CYP4F11

405. (No20)
   2.1701e-06 prot_Q86W10 + pmet_HMR_2029 => 19-hydroxytestosterone + H2O  (cytosol)
   Genes: CYP4Z1

406. (No21)
   2.1701e-06 prot_Q9HCS2 + pmet_HMR_2029 => 19-hydroxytestosterone + H2O  (cytosol)
   Genes: CYP4F12

407. (No22)
   2.1701e-06 prot_Q8N118 + pmet_HMR_2029 => 19-hydroxytestosterone + H2O  (cytosol)
   Genes: CYP4X1

408. (No23)
   2.1701e-06 prot_P98187 + pmet_HMR_2029 => 19-hydroxytestosterone + H2O  (cytosol)
   Genes: CYP4F8

409. (No24)
   6.5669e-06 prot_P20813 + pmet_HMR_2029 => 19-hydroxytestosterone + H2O  (cytosol)
   Genes: CYP2B6

410. (No25)
   2.1701e-06 prot_P24903 + pmet_HMR_2029 => 19-hydroxytestosterone + H2O  (cytosol)
   Genes: CYP2F1

411. (No26)
   2.1701e-06 prot_Q16696 + pmet_HMR_2029 => 19-hydroxytestosterone + H2O  (cytosol)
   Genes: CYP2A13

412. (No27)
   2.1701e-06 prot_P20853 + pmet_HMR_2029 => 19-hydroxytestosterone + H2O  (cytosol)
   Genes: CYP2A7

413. (No28)
   6.5669e-06 prot_P11509 + pmet_HMR_2029 => 19-hydroxytestosterone + H2O  (cytosol)
   Genes: CYP2A6

414. (arm)
   4-androstene-3,17-dione + 2 H+ + O2 => pmet_HMR_2032  (cytosol)
   Genes: CYP3A43 or CYP2D6 or CYP3A5 or CYP2C18 or CYP2E1 or CYP2J2 or CYP19A1 or CYP1B1 or CYP2C9 or CYP2C8 or CYP1A1 or CYP1A2 or CYP4B1 or CYP2U1 or CYP3A4 or CYP3A7 or CYP2C19 or CYP2S1 or CYP4F11 or CYP4Z1 or CYP4F12 or CYP4X1 or CYP4F8 or CYP2B6 or CYP2F1 or CYP2A13 or CYP2A7 or CYP2A6 or CYP3A7-CYP3A51P

415. (No1)
   2.1701e-06 prot_Q9HB55 + pmet_HMR_2032 => 19-hydroxyandrostenedione + H2O  (cytosol)
   Genes: CYP3A43

416. (arm)
   19-hydroxyandrostenedione + 2 H+ + O2 => pmet_HMR_2033  (cytosol)
   Genes: CYP3A43 or CYP2D6 or CYP3A5 or CYP2C18 or CYP2E1 or CYP2J2 or CYP19A1 or CYP1B1 or CYP2C9 or CYP2C8 or CYP1A1 or CYP1A2 or CYP4B1 or CYP2U1 or CYP3A4 or CYP3A7 or CYP2C19 or CYP2S1 or CYP4F11 or CYP4Z1 or CYP4F12 or CYP4X1 or CYP4F8 or CYP2B6 or CYP2F1 or CYP2A13 or CYP2A7 or CYP2A6 or CYP3A7-CYP3A51P

417. (No1)
   2.1701e-06 prot_Q9HB55 + pmet_HMR_2033 => 19-oxoandrostenedione + 2 H2O  (cytosol)
   Genes: CYP3A43

418. (arm)
   19-oxoandrostenedione + NADPH + O2 => pmet_HMR_2034  (cytosol)
   Genes: CYP3A43 or CYP2D6 or CYP3A5 or CYP2C18 or CYP2E1 or CYP2J2 or CYP19A1 or CYP1B1 or CYP2C9 or CYP2C8 or CYP1A1 or CYP1A2 or CYP4B1 or CYP2U1 or CYP3A4 or CYP3A7 or CYP2C19 or CYP2S1 or CYP4F11 or CYP4Z1 or CYP4F12 or CYP4X1 or CYP4F8 or CYP2B6 or CYP2F1 or CYP2A13 or CYP2A7 or CYP2A6 or CYP3A7-CYP3A51P

419. (No1)
   0.00010808 prot_Q9HB55 + pmet_HMR_2034 => estrone + formate + H2O + NADP+  (cytosol)
   Genes: CYP3A43

420. (arm)
   estrone + H+ + NADPH => pmet_HMR_2036  (cytosol)
   Genes: HSD17B6 or HSD17B2 or HSD17B1 or HSD17B7 or HSD17B12 or HSD17B11 or HSD17B8

421. (No1)
   4.7893e-05 prot_O14756 + pmet_HMR_2036 => estradiol-17beta + NADP+  (cytosol)
   Genes: HSD17B6

422. (No2)
   4.7893e-05 prot_P37059 + pmet_HMR_2036 => estradiol-17beta + NADP+  (cytosol)
   Genes: HSD17B2

423. (No3)
   4.7893e-05 prot_P14061 + pmet_HMR_2036 => estradiol-17beta + NADP+  (cytosol)
   Genes: HSD17B1

424. (No4)
   4.7893e-05 prot_P56937 + pmet_HMR_2036 => estradiol-17beta + NADP+  (cytosol)
   Genes: HSD17B7

425. (No5)
   1.5518e-06 prot_Q53GQ0 + pmet_HMR_2036 => estradiol-17beta + NADP+  (cytosol)
   Genes: HSD17B12

426. (No6)
   4.7893e-05 prot_Q8NBQ5 + pmet_HMR_2036 => estradiol-17beta + NADP+  (cytosol)
   Genes: HSD17B11

427. (No7)
   1.5518e-06 prot_Q92506 + pmet_HMR_2036 => estradiol-17beta + NADP+  (cytosol)
   Genes: HSD17B8

428. (arm)
   estrone + PAPS => pmet_HMR_2037  (cytosol)
   Genes: SULT1E1 or SULT1A1 or SULT1A3

429. (No1)
   0.00053419 prot_P49888 + pmet_HMR_2037 => estrone 3-sulfate + H+ + PAP  (cytosol)
   Genes: SULT1E1

430. (arm)
   estrone 3-sulfate + H2O => pmet_HMR_2038  (cytosol)
   Genes: ARSD or STS or ARSL

431. (No1)
   pmet_HMR_2038 + 1.6534e-05 prot_P51689 => estrone + H+ + sulfate  (cytosol)
   Genes: ARSD

432. (No1)
   estrone + H+ + NADPH + O2 + 0.0022222 prot_P08684 => 4-hydroxyestrone + H2O + NADP+  (cytosol)
   Genes: CYP3A4

433. (arm)
   4-hydroxyestrone + SAM => pmet_HMR_2052  (cytosol)
   Genes: COMT or LRRC51 or TOMT

434. (No1)
   0.00028058 prot_P21964 + pmet_HMR_2052 => 4-methoxyestrone + H+ + SAH  (cytosol)
   Genes: COMT

435. (reversible) (arm)
   4-methoxyestrone + H+ + SAH => pmet_HMR_2052_REV  (cytosol)
   Genes: COMT or LRRC51 or TOMT

436. (reversible) (No1)
   0.00028058 prot_P21964 + pmet_HMR_2052_REV => 4-hydroxyestrone + SAM  (cytosol)
   Genes: COMT

437. (arm)
   4-hydroxyestrone + H+ + H2O2 => pmet_HMR_2076  (cytosol)
   Genes: MPO or TPO or PRDX6 or EPX or LPO

438. (No1)
   8.6806e-07 prot_P05164 + pmet_HMR_2076 => estrone-3,4-semiquinone + 2 H2O  (cytosol)
   Genes: MPO

439. HMR_2079
   estrone-3,4-semiquinone + O2 => estrone-3,4-quinone + H+ + O2-  (cytosol)

440. (reversible) (arm)
   estrone-3,4-semiquinone + 2 H2O => pmet_HMR_2076_REV  (cytosol)
   Genes: MPO or TPO or PRDX6 or EPX or LPO

441. (reversible) (No1)
   8.6806e-07 prot_P05164 + pmet_HMR_2076_REV => 4-hydroxyestrone + H+ + H2O2  (cytosol)
   Genes: MPO

442. (reversible) (No2)
   8.0283e-06 prot_P07202 + pmet_HMR_2076_REV => 4-hydroxyestrone + H+ + H2O2  (cytosol)
   Genes: TPO

443. (reversible) (No3)
   6.4152e-06 prot_P30041 + pmet_HMR_2076_REV => 4-hydroxyestrone + H+ + H2O2  (cytosol)
   Genes: PRDX6

444. (reversible) (No4)
   2.0425e-05 prot_P11678 + pmet_HMR_2076_REV => 4-hydroxyestrone + H+ + H2O2  (cytosol)
   Genes: EPX

445. (reversible) (No5)
   2.0425e-05 prot_P22079 + pmet_HMR_2076_REV => 4-hydroxyestrone + H+ + H2O2  (cytosol)
   Genes: LPO

446. (No2)
   8.0283e-06 prot_P07202 + pmet_HMR_2076 => estrone-3,4-semiquinone + 2 H2O  (cytosol)
   Genes: TPO

447. (No3)
   6.4152e-06 prot_P30041 + pmet_HMR_2076 => estrone-3,4-semiquinone + 2 H2O  (cytosol)
   Genes: PRDX6

448. (No4)
   2.0425e-05 prot_P11678 + pmet_HMR_2076 => estrone-3,4-semiquinone + 2 H2O  (cytosol)
   Genes: EPX

449. (No5)
   2.0425e-05 prot_P22079 + pmet_HMR_2076 => estrone-3,4-semiquinone + 2 H2O  (cytosol)
   Genes: LPO

450. (reversible) (No2)
   0.00028058 prot_Q8WZ04 + pmet_HMR_2052_REV => 4-hydroxyestrone + SAM  (cytosol)
   Genes: LRRC51

451. (No2)
   0.00028058 prot_Q8WZ04 + pmet_HMR_2052 => 4-methoxyestrone + H+ + SAH  (cytosol)
   Genes: LRRC51

452. (arm)
   estrone + H+ + NADPH + O2 => pmet_HMR_2053  (cytosol)
   Genes: CYP3A43 or CYP2D6 or CYP3A5 or CYP2C18 or CYP2E1 or CYP2J2 or CYP19A1 or CYP1B1 or CYP2C9 or CYP2C8 or CYP1A1 or CYP1A2 or CYP4B1 or CYP2U1 or CYP3A4 or CYP3A7 or CYP2C19 or CYP2S1 or CYP4F11 or CYP4Z1 or CYP4F12 or CYP4X1 or CYP4F8 or CYP2B6 or CYP2F1 or CYP2A13 or CYP2A7 or CYP2A6

453. (No1)
   0.00010808 prot_Q9HB55 + pmet_HMR_2053 => 16alpha-hydroxyestrone + H2O + NADP+  (cytosol)
   Genes: CYP3A43

454. (No2)
   0.00010808 prot_P10635 + pmet_HMR_2053 => 16alpha-hydroxyestrone + H2O + NADP+  (cytosol)
   Genes: CYP2D6

455. (No3)
   0.00010808 prot_P20815 + pmet_HMR_2053 => 16alpha-hydroxyestrone + H2O + NADP+  (cytosol)
   Genes: CYP3A5

456. (No4)
   0.00010808 prot_P33260 + pmet_HMR_2053 => 16alpha-hydroxyestrone + H2O + NADP+  (cytosol)
   Genes: CYP2C18

457. (No5)
   1.177e-05 prot_P05181 + pmet_HMR_2053 => 16alpha-hydroxyestrone + H2O + NADP+  (cytosol)
   Genes: CYP2E1

458. (No6)
   0.00010808 prot_P51589 + pmet_HMR_2053 => 16alpha-hydroxyestrone + H2O + NADP+  (cytosol)
   Genes: CYP2J2

459. (No7)
   0.00010808 prot_P11511 + pmet_HMR_2053 => 16alpha-hydroxyestrone + H2O + NADP+  (cytosol)
   Genes: CYP19A1

460. (No8)
   0.00010808 prot_Q16678 + pmet_HMR_2053 => 16alpha-hydroxyestrone + H2O + NADP+  (cytosol)
   Genes: CYP1B1

461. (No9)
   1.177e-05 prot_P11712 + pmet_HMR_2053 => 16alpha-hydroxyestrone + H2O + NADP+  (cytosol)
   Genes: CYP2C9

462. (No10)
   0.00010808 prot_P10632 + pmet_HMR_2053 => 16alpha-hydroxyestrone + H2O + NADP+  (cytosol)
   Genes: CYP2C8

463. (No11)
   0.00010808 prot_P04798 + pmet_HMR_2053 => 16alpha-hydroxyestrone + H2O + NADP+  (cytosol)
   Genes: CYP1A1

464. (No12)
   0.00010808 prot_P05177 + pmet_HMR_2053 => 16alpha-hydroxyestrone + H2O + NADP+  (cytosol)
   Genes: CYP1A2

465. (No13)
   0.00010808 prot_P13584 + pmet_HMR_2053 => 16alpha-hydroxyestrone + H2O + NADP+  (cytosol)
   Genes: CYP4B1

466. (No14)
   0.00010808 prot_Q7Z449 + pmet_HMR_2053 => 16alpha-hydroxyestrone + H2O + NADP+  (cytosol)
   Genes: CYP2U1

467. (No15)
   0.0022222 prot_P08684 + pmet_HMR_2053 => 16alpha-hydroxyestrone + H2O + NADP+  (cytosol)
   Genes: CYP3A4

468. (No16)
   0.00010808 prot_P24462 + pmet_HMR_2053 => 16alpha-hydroxyestrone + H2O + NADP+  (cytosol)
   Genes: CYP3A7

469. (No17)
   1.177e-05 prot_P33261 + pmet_HMR_2053 => 16alpha-hydroxyestrone + H2O + NADP+  (cytosol)
   Genes: CYP2C19

470. (No18)
   0.00010808 prot_Q96SQ9 + pmet_HMR_2053 => 16alpha-hydroxyestrone + H2O + NADP+  (cytosol)
   Genes: CYP2S1

471. (No19)
   0.0006065 prot_Q9HBI6 + pmet_HMR_2053 => 16alpha-hydroxyestrone + H2O + NADP+  (cytosol)
   Genes: CYP4F11

472. (No20)
   0.00010808 prot_Q86W10 + pmet_HMR_2053 => 16alpha-hydroxyestrone + H2O + NADP+  (cytosol)
   Genes: CYP4Z1

473. (No21)
   0.00010808 prot_Q9HCS2 + pmet_HMR_2053 => 16alpha-hydroxyestrone + H2O + NADP+  (cytosol)
   Genes: CYP4F12

474. (No22)
   0.00010808 prot_Q8N118 + pmet_HMR_2053 => 16alpha-hydroxyestrone + H2O + NADP+  (cytosol)
   Genes: CYP4X1

475. (No23)
   0.00010808 prot_P98187 + pmet_HMR_2053 => 16alpha-hydroxyestrone + H2O + NADP+  (cytosol)
   Genes: CYP4F8

476. (No24)
   1.177e-05 prot_P20813 + pmet_HMR_2053 => 16alpha-hydroxyestrone + H2O + NADP+  (cytosol)
   Genes: CYP2B6

477. (No25)
   0.00010808 prot_P24903 + pmet_HMR_2053 => 16alpha-hydroxyestrone + H2O + NADP+  (cytosol)
   Genes: CYP2F1

478. (No26)
   0.00010808 prot_Q16696 + pmet_HMR_2053 => 16alpha-hydroxyestrone + H2O + NADP+  (cytosol)
   Genes: CYP2A13

479. (No27)
   0.00010808 prot_P20853 + pmet_HMR_2053 => 16alpha-hydroxyestrone + H2O + NADP+  (cytosol)
   Genes: CYP2A7

480. (No28)
   1.177e-05 prot_P11509 + pmet_HMR_2053 => 16alpha-hydroxyestrone + H2O + NADP+  (cytosol)
   Genes: CYP2A6

481. (No1)
   estrone + H+ + NADPH + O2 + 0.0022222 prot_P08684 => 2-hydroxyestrone + H2O + NADP+  (cytosol)
   Genes: CYP3A4

482. (arm)
   2-hydroxyestrone + SAM => pmet_HMR_2058  (cytosol)
   Genes: COMT or LRRC51 or TOMT

483. (No1)
   0.00028058 prot_P21964 + pmet_HMR_2058 => 2-methoxyestrone + H+ + SAH  (cytosol)
   Genes: COMT

484. (reversible) (arm)
   2-methoxyestrone + H+ + SAH => pmet_HMR_2058_REV  (cytosol)
   Genes: COMT or LRRC51 or TOMT

485. (reversible) (No1)
   0.00028058 prot_P21964 + pmet_HMR_2058_REV => 2-hydroxyestrone + SAM  (cytosol)
   Genes: COMT

486. (arm)
   2-hydroxyestrone + H+ + H2O2 => pmet_HMR_2061  (cytosol)
   Genes: MPO or TPO or PRDX6 or EPX or LPO

487. (No1)
   8.6806e-07 prot_P05164 + pmet_HMR_2061 => estrone-2,3-semiquinone + 2 H2O  (cytosol)
   Genes: MPO

488. HMR_2064
   estrone-2,3-semiquinone + O2 => estrone-2,3-quinone + H+ + O2-  (cytosol)

489. (reversible) (arm)
   estrone-2,3-semiquinone + 2 H2O => pmet_HMR_2061_REV  (cytosol)
   Genes: MPO or TPO or PRDX6 or EPX or LPO

490. (reversible) (No1)
   8.6806e-07 prot_P05164 + pmet_HMR_2061_REV => 2-hydroxyestrone + H+ + H2O2  (cytosol)
   Genes: MPO

491. (reversible) (arm)
   2-hydroxyestrone + SAM => pmet_HMR_2060_REV  (cytosol)
   Genes: COMT or LRRC51 or TOMT

492. (reversible) (No1)
   0.00028058 prot_P21964 + pmet_HMR_2060_REV => 2-hydroxy-3-methoxyestrone + H+ + SAH  (cytosol)
   Genes: COMT

493. (arm)
   2-hydroxy-3-methoxyestrone + H+ + SAH => pmet_HMR_2060  (cytosol)
   Genes: COMT or LRRC51 or TOMT

494. (No1)
   0.00028058 prot_P21964 + pmet_HMR_2060 => 2-hydroxyestrone + SAM  (cytosol)
   Genes: COMT

495. (No2)
   0.00028058 prot_Q8WZ04 + pmet_HMR_2060 => 2-hydroxyestrone + SAM  (cytosol)
   Genes: LRRC51

496. (reversible) (No2)
   0.00028058 prot_Q8WZ04 + pmet_HMR_2060_REV => 2-hydroxy-3-methoxyestrone + H+ + SAH  (cytosol)
   Genes: LRRC51

497. (reversible) (No2)
   8.0283e-06 prot_P07202 + pmet_HMR_2061_REV => 2-hydroxyestrone + H+ + H2O2  (cytosol)
   Genes: TPO

498. (reversible) (No3)
   6.4152e-06 prot_P30041 + pmet_HMR_2061_REV => 2-hydroxyestrone + H+ + H2O2  (cytosol)
   Genes: PRDX6

499. (reversible) (No4)
   2.0425e-05 prot_P11678 + pmet_HMR_2061_REV => 2-hydroxyestrone + H+ + H2O2  (cytosol)
   Genes: EPX

500. (reversible) (No5)
   2.0425e-05 prot_P22079 + pmet_HMR_2061_REV => 2-hydroxyestrone + H+ + H2O2  (cytosol)
   Genes: LPO

501. (No2)
   8.0283e-06 prot_P07202 + pmet_HMR_2061 => estrone-2,3-semiquinone + 2 H2O  (cytosol)
   Genes: TPO

502. (No3)
   6.4152e-06 prot_P30041 + pmet_HMR_2061 => estrone-2,3-semiquinone + 2 H2O  (cytosol)
   Genes: PRDX6

503. (No4)
   2.0425e-05 prot_P11678 + pmet_HMR_2061 => estrone-2,3-semiquinone + 2 H2O  (cytosol)
   Genes: EPX

504. (No5)
   2.0425e-05 prot_P22079 + pmet_HMR_2061 => estrone-2,3-semiquinone + 2 H2O  (cytosol)
   Genes: LPO

505. (reversible) (No2)
   0.00028058 prot_Q8WZ04 + pmet_HMR_2058_REV => 2-hydroxyestrone + SAM  (cytosol)
   Genes: LRRC51

506. (No2)
   0.00028058 prot_Q8WZ04 + pmet_HMR_2058 => 2-methoxyestrone + H+ + SAH  (cytosol)
   Genes: LRRC51

507. (No2)
   4.2867e-05 prot_P08842 + pmet_HMR_2038 => estrone + H+ + sulfate  (cytosol)
   Genes: STS

508. (No3)
   pmet_HMR_2038 + 1.6534e-05 prot_P51690 => estrone + H+ + sulfate  (cytosol)
   Genes: ARSL

509. (No2)
   0.0022401 prot_P50225 + pmet_HMR_2037 => estrone 3-sulfate + H+ + PAP  (cytosol)
   Genes: SULT1A1

510. (No3)
   0.0022401 prot_P0DMM9 + pmet_HMR_2037 => estrone 3-sulfate + H+ + PAP  (cytosol)
   Genes: SULT1A3

511. (No2)
   0.00010808 prot_P10635 + pmet_HMR_2034 => estrone + formate + H2O + NADP+  (cytosol)
   Genes: CYP2D6

512. (No3)
   0.00010808 prot_P20815 + pmet_HMR_2034 => estrone + formate + H2O + NADP+  (cytosol)
   Genes: CYP3A5

513. (No4)
   0.00010808 prot_P33260 + pmet_HMR_2034 => estrone + formate + H2O + NADP+  (cytosol)
   Genes: CYP2C18

514. (No5)
   1.177e-05 prot_P05181 + pmet_HMR_2034 => estrone + formate + H2O + NADP+  (cytosol)
   Genes: CYP2E1

515. (No6)
   0.00010808 prot_P51589 + pmet_HMR_2034 => estrone + formate + H2O + NADP+  (cytosol)
   Genes: CYP2J2

516. (No7)
   0.00010808 prot_P11511 + pmet_HMR_2034 => estrone + formate + H2O + NADP+  (cytosol)
   Genes: CYP19A1

517. (No8)
   0.00010808 prot_Q16678 + pmet_HMR_2034 => estrone + formate + H2O + NADP+  (cytosol)
   Genes: CYP1B1

Subsystem: Estrogen metabolism